Organism: Planotetraspora thailandica. Proteins placed by automatic annotation (unreviewed entries).

Sub-pathway: ppGpp from GTP
Step 1 of 2: GTP diphosphokinase (EC 2.7.6.5). Genes: relA (Pth03_65880, A0A8J4DCU9)
  GTP + ATP = guanosine 3'-diphosphate 5'-triphosphate + AMP [RHEA:22088]

Pathway: ppGpp biosynthesis (purine metabolism) in Planotetraspora thailandica.
